L-serine biosynthesis in Aurantiacibacter marinus

Class: Amino-acid biosynthesis. Proteins placed by automatic annotation (unreviewed entries).

Sub-pathway: L-serine from 3-phospho-D-glycerate
Step 1 of 3: phosphoglycerate dehydrogenase (EC 1.1.1.95). Genes: AAV99_06485 (A0A0H0XM73)
  (2R)-3-phosphoglycerate + NAD(+) = 3-phosphooxypyruvate + NADH + H(+) [RHEA:12641]
Step 2 of 3: phosphoserine transaminase (EC 2.6.1.52). Genes: AAV99_06480 (A0A0H0XLG5)
  O-phospho-L-serine + 2-oxoglutarate = 3-phosphooxypyruvate + L-glutamate [RHEA:14329]
Step 3 of 3: phosphoserine phosphatase (EC 3.1.3.3). Genes: AAV99_08785 (A0A0H0XNA5)
  O-phospho-L-serine + H2O = L-serine + phosphate [RHEA:21208]
  O-phospho-D-serine + H2O = D-serine + phosphate [RHEA:24873]
